Solute transport > carrier-mediated transport > TOC superfamily
Oryza sativa ssp. japonica, MapMan bin assignment (PLAZA 5.0)

Identifier: 24.2.6
Parent bin: Solute transport > carrier-mediated transport
Child terms with annotated genes: Solute transport > carrier-mediated transport > TOC superfamily > sugar efflux transporter (SWEET) (24); Solute transport > carrier-mediated transport > TOC superfamily > transport protein (TSUP) (6); Solute transport > carrier-mediated transport > TOC superfamily > transport protein (NiCoT) (2)

Solute transport > carrier-mediated transport > TOC superfamily > sugar efflux transporter (SWEET) (24):
LOC107276631 LOC107276731 LOC107278067 LOC134336364 LOC4324213 LOC4324648 LOC4326868 LOC4326923 LOC4329093 LOC4329464 LOC4332795 LOC4332825 LOC4338107 LOC4338851 LOC4339772 LOC4346153 LOC4350572 LOC4352201 Os09g0254050 Os09g0256600 OsSWEET7a OsSWEET7b OsSWEET7d OsSWEET7e

Solute transport > carrier-mediated transport > TOC superfamily > transport protein (TSUP) (6):
- LOC4327050 (sulfite exporter TauE/SafE family protein 5)
- LOC4345471 (sulfite exporter TauE/SafE family protein 3)
- LOC4333970 (sulfite exporter TauE/SafE family protein 4)
- LOC4345461 (sulfite exporter TauE/SafE family protein 3)
- LOC4327049 (sulfite exporter TauE/SafE family protein 2)
- LOC4346797 (sulfite exporter TauE/SafE family protein 3)

Solute transport > carrier-mediated transport > TOC superfamily > transport protein (NiCoT) (2):
- LOC4331671 (chloroplast protein FOR GROWTH AND FERTILITY 2)
- LOC4339930 (chloroplast protein FOR GROWTH AND FERTILITY 2)
